# Amino acid metabolism > biosynthesis > aspartate family > aspartate-derived amino acids > isoleucine > ketol-acid reductoisomerase

Organism: Actinidia chinensis
Source: MapMan bin assignment (PLAZA 5.0)

Genes assigned to this bin (1):
- Actinidia10971

Identifier: 4.1.2.2.8.4
Parent bin: Amino acid metabolism > biosynthesis > aspartate family > aspartate-derived amino acids > isoleucine
